# Carbon fixation pathways in prokaryotes - Bradyrhizobium commune
KEGG pathway bcou00720
Organism: Bradyrhizobium commune (Prokaryotes > Bacteria > Alphaproteobacteria > Bradyrhizobium)
Genes are placed on KEGG's reference pathway by orthology. The organism may not use every step.
Class: Metabolism > Energy metabolism

Phosphate acetyltransferase-acetate kinase pathway, acetyl-CoA => acetate (module M00579, complete in this genome):
(1) Acetyl-CoA <=> Acetyl phosphate. Acetyl-CoA + Orthophosphate <=> CoA + Acetyl phosphate (R00230, EC 2.3.1.8). Catalysed by phosphate acetyltransferase: IC761_10160.
(2) Acetyl phosphate <=> Acetate. ATP + Acetate <=> ADP + Acetyl phosphate (R00315, EC 2.7.2.1). Catalysed by acetate kinase: IC761_26695, IC761_10165.

Reductive citrate cycle (Arnon-Buchanan cycle) (module M00173, partly present):
(1) Acetyl-CoA => Pyruvate. 2 Reduced ferredoxin + Acetyl-CoA + CO2 + 2 H+ <=> 2 Oxidized ferredoxin + Pyruvate + CoA (R01196, EC 1.2.7.11). Catalysed by 2-oxoglutarate/2-oxoacid ferredoxin oxidoreductase subunit alpha: IC761_08215; 2-oxoglutarate/2-oxoacid ferredoxin oxidoreductase subunit beta: IC761_08210.
(2) Pyruvate => Phosphoenolpyruvate. ATP + Pyruvate + Orthophosphate <=> AMP + Phosphoenolpyruvate + Diphosphate (R00206, EC 2.7.9.1). Catalysed by pyruvate, orthophosphate dikinase: IC761_26585.
(3) Phosphoenolpyruvate => Oxaloacetate. Orthophosphate + Oxaloacetate <=> H2O + Phosphoenolpyruvate + CO2 (R00345, EC 4.1.1.31). Catalysed by phosphoenolpyruvate carboxylase: ppc (IC761_24625).
(4) Oxaloacetate => (S)-Malate. (S)-Malate + NAD+ <=> Oxaloacetate + NADH + H+ (R00342, EC 1.1.1.37). Catalysed by malate dehydrogenase: mdh (IC761_01895).
(5) (S)-Malate <=> Fumarate. (S)-Malate <=> Fumarate + H2O (R01082, EC 4.2.1.2). Catalysed by fumarate hydratase, class I: IC761_12665; fumarate hydratase, class II: fumC (IC761_09450).
(6) Fumarate <=> Succinate. Quinone + Succinate <=> Hydroquinone + Fumarate (R02164, EC 1.3.5.1). Catalysed by succinate dehydrogenase flavoprotein subunit: IC761_01600; succinate dehydrogenase iron-sulfur subunit: IC761_01595; succinate dehydrogenase cytochrome b subunit: sdhC (IC761_01610); succinate dehydrogenase membrane anchor subunit: sdhD (IC761_01605).
(7) Succinate => Succinyl-CoA. ATP + Succinate + CoA <=> ADP + Orthophosphate + Succinyl-CoA (R00405, EC 6.2.1.5). Catalysed by succinyl-CoA synthetase alpha subunit: sucD (IC761_01915); succinyl-CoA synthetase beta subunit: sucC (IC761_01900).
(8) Succinyl-CoA => 2-Oxoglutarate. 2 Reduced ferredoxin + Succinyl-CoA + CO2 + 2 H+ <=> 2 Oxidized ferredoxin + 2-Oxoglutarate + CoA (R01197, EC 1.2.7.11, 1.2.7.3). Catalysed by 2-oxoglutarate/2-oxoacid ferredoxin oxidoreductase subunit alpha: IC761_08215; 2-oxoglutarate/2-oxoacid ferredoxin oxidoreductase subunit beta: IC761_08210.
(9) 2-Oxoglutarate => Isocitrate. Isocitrate + NADP+ <=> 2-Oxoglutarate + CO2 + NADPH + H+ (R00267, EC 1.1.1.42). Catalysed by isocitrate dehydrogenase: IC761_12885.
(10) Isocitrate => cis-Aconitate. Isocitrate <=> cis-Aconitate + H2O (R01900, EC 4.2.1.3). Catalysed by aconitate hydratase: acnA (IC761_01840).
(11) cis-Aconitate => Citrate. Citrate <=> cis-Aconitate + H2O (R01325, EC 4.2.1.3). Catalysed by aconitate hydratase: acnA.
(12) Citrate => (3S)-Citryl-CoA. Reaction R01322. No gene is listed for this step.
(13) (3S)-Citryl-CoA => Oxaloacetate + Acetyl-CoA. Reaction R00354. No gene is listed for this step.

Further reactions:
  Acetyl-CoA => Malonyl-CoA. ATP + Acetyl-CoA + HCO3- <=> ADP + Orthophosphate + Malonyl-CoA (R00742, EC 6.4.1.2). Catalysed by acetyl-CoA carboxylase, biotin carboxylase subunit: accC (IC761_30345), IC761_30580, accC (IC761_19860); acetyl-CoA carboxylase carboxyl transferase subunit alpha: IC761_03010; acetyl-CoA carboxylase carboxyl transferase subunit beta: IC761_00420; acetyl-CoA carboxylase biotin carboxyl carrier protein: IC761_30350, IC761_30575, IC761_19855.
  (S)-Methylmalonyl-CoA => (R)-Methylmalonyl-CoA. (R)-Methylmalonyl-CoA <=> (S)-Methylmalonyl-CoA (R02765, EC 5.1.99.1). Catalysed by methylmalonyl-CoA/ethylmalonyl-CoA epimerase: mce (IC761_16615).
  (R)-Methylmalonyl-CoA <=> Succinyl-CoA (R00833, EC 5.4.99.2). Catalysed by methylmalonyl-CoA mutase: IC761_24145, scpA (IC761_24160).
  3-Methylfumaryl-CoA => (3S)-Citramalyl-CoA. 3-Methylfumaryl-CoA + H2O <=> (3S)-Citramalyl-CoA (R09282, EC 4.2.1.153). Catalysed by 3-methylfumaryl-CoA hydratase: IC761_29025.
  Acetoacetyl-CoA => Acetyl-CoA. 2 Acetyl-CoA <=> CoA + Acetoacetyl-CoA (R00238, EC 2.3.1.9). Catalysed by acetyl-CoA C-acetyltransferase: IC761_24720, IC761_27190, IC761_31100, IC761_32815, IC761_34145, IC761_02845, IC761_05045, IC761_07215, IC761_10605, IC761_14830, IC761_21410, IC761_21540.
  10-Formyltetrahydrofolate => 5,10-Methenyltetrahydrofolate. 5,10-Methenyltetrahydrofolate + H2O <=> 10-Formyltetrahydrofolate + H+ (R01655, EC 3.5.4.9). Catalysed by methylenetetrahydrofolate dehydrogenase (NADP+) / methenyltetrahydrofolate cyclohydrolase: folD (IC761_30045), folD (IC761_01425).
  5,10-Methenyltetrahydrofolate => 5,10-Methylenetetrahydrofolate. 5,10-Methylenetetrahydrofolate + NADP+ <=> 5,10-Methenyltetrahydrofolate + NADPH (R01220, EC 1.5.1.5). Catalysed by methylenetetrahydrofolate dehydrogenase (NADP+) / methenyltetrahydrofolate cyclohydrolase: folD.
  5,10-Methylenetetrahydrofolate => 5-Methyltetrahydrofolate. 5-Methyltetrahydrofolate + NAD+ <=> 5,10-Methylenetetrahydrofolate + NADH + H+ (R07168, EC 1.5.1.54). Catalysed by methylenetetrahydrofolate reductase (NADH): metF (IC761_05085).
  Acetate => Acetyl-CoA. ATP + Acetate + CoA <=> AMP + Diphosphate + Acetyl-CoA (R00235, EC 6.2.1.1). Catalysed by acetyl-CoA synthetase: IC761_29555, acs (IC761_01295), IC761_21360.

Modules complete in this genome:
  Phosphate acetyltransferase-acetate kinase pathway, acetyl-CoA => acetate (M00579)
